Clusters of the STRING functional association network
Organism: Lupinus angustifolius

Mixed, incl. Histone H2A/H2B/H3, and N-glycan antennae elongation in the medial/trans-Golgi: TanjilG_25160, TanjilG_25161, TanjilG_14912, TanjilG_19932, TanjilG_21723, TanjilG_18047, TanjilG_25158, TanjilG_00158, TanjilG_11029, TanjilG_03787, TanjilG_13934, TanjilG_11114, TanjilG_15189, TanjilG_16388, TanjilG_11253, TanjilG_11310, TanjilG_22708, TanjilG_29292, TanjilG_05364, TanjilG_13963, TanjilG_05542, TanjilG_07201, TanjilG_12058, TanjilG_06700, TanjilG_17058, TanjilG_16509, TanjilG_06773, TanjilG_00079, TanjilG_02207, TanjilG_02206, TanjilG_04863, TanjilG_25435, TanjilG_22023, TanjilG_21521, TanjilG_01489, TanjilG_01487, TanjilG_01490, TanjilG_09742, TanjilG_12359, TanjilG_16770, TanjilG_32350, TanjilG_17432, TanjilG_09661, TanjilG_10426, TanjilG_11806, TanjilG_23619, TanjilG_02972, TanjilG_03209, TanjilG_22834, TanjilG_26932, TanjilG_26931, TanjilG_31739, TanjilG_04283, TanjilG_04282, TanjilG_22628, TanjilG_22404, TanjilG_18540
Mixed, incl. Structural constituent of chromatin, and N-glycan antennae elongation in the medial/trans-Golgi: TanjilG_25160, TanjilG_25161, TanjilG_14912, TanjilG_19932, TanjilG_21723, TanjilG_18047, TanjilG_25158, TanjilG_00158, TanjilG_11029, TanjilG_03787, TanjilG_13934, TanjilG_11114, TanjilG_15189, TanjilG_16388, TanjilG_22708, TanjilG_05364, TanjilG_13963, TanjilG_05542, TanjilG_07201, TanjilG_12058, TanjilG_06700, TanjilG_17058, TanjilG_16509, TanjilG_06773, TanjilG_00079, TanjilG_02207, TanjilG_02206, TanjilG_04863, TanjilG_25435, TanjilG_22023, TanjilG_01489, TanjilG_01487, TanjilG_01490, TanjilG_09742, TanjilG_12359, TanjilG_16770, TanjilG_32350, TanjilG_17432, TanjilG_09661, TanjilG_10426, TanjilG_11806, TanjilG_23619, TanjilG_02972, TanjilG_03209, TanjilG_22834, TanjilG_26932, TanjilG_26931, TanjilG_31739, TanjilG_04282, TanjilG_22404, TanjilG_18540
Histone H2A/H2B/H3, and N-glycan antennae elongation in the medial/trans-Golgi: TanjilG_25160, TanjilG_25161, TanjilG_19932, TanjilG_18047, TanjilG_25158, TanjilG_00158, TanjilG_11029, TanjilG_13934, TanjilG_15189, TanjilG_22708, TanjilG_05542, TanjilG_06773, TanjilG_00079, TanjilG_02207, TanjilG_02206, TanjilG_04863, TanjilG_22023, TanjilG_01489, TanjilG_01487, TanjilG_01490, TanjilG_09742, TanjilG_12359, TanjilG_16770, TanjilG_09661, TanjilG_10426, TanjilG_11806, TanjilG_23619, TanjilG_02972, TanjilG_03209, TanjilG_22834, TanjilG_26931, TanjilG_31739, TanjilG_04282, TanjilG_18540
Mixed, incl. Histone H3/CENP-A, and N-glycan antennae elongation in the medial/trans-Golgi: TanjilG_25160, TanjilG_25161, TanjilG_18047, TanjilG_25158, TanjilG_00158, TanjilG_13934, TanjilG_15189, TanjilG_22708, TanjilG_05542, TanjilG_06773, TanjilG_02207, TanjilG_04863, TanjilG_22023, TanjilG_01489, TanjilG_01487, TanjilG_01490, TanjilG_09742, TanjilG_16770, TanjilG_22834, TanjilG_26931, TanjilG_31739
Mixed, incl. N-glycan antennae elongation in the medial/trans-Golgi, and Histone H3/CENP-A: TanjilG_25161, TanjilG_18047, TanjilG_25158, TanjilG_00158, TanjilG_13934, TanjilG_15189, TanjilG_22708, TanjilG_06773, TanjilG_04863, TanjilG_01489, TanjilG_01490, TanjilG_09742, TanjilG_16770, TanjilG_22834, TanjilG_26931
Mixed, incl. At5g08430-like, and Histone H3: TanjilG_25158, TanjilG_22708, TanjilG_06773, TanjilG_04863, TanjilG_01490, TanjilG_16770
Mixed, incl. Histone H3/CENP-A, and Negative regulation of long-day photoperiodism, flowering: TanjilG_25161, TanjilG_00158, TanjilG_01489, TanjilG_09742, TanjilG_22834, TanjilG_26931
Mixed, incl. Histone H3, and At5g08430-like: TanjilG_25160, TanjilG_05542, TanjilG_02207, TanjilG_22023, TanjilG_01487, TanjilG_31739
SETD2/Set2, SET domain, and Histone H2A/H2B/H3: TanjilG_19932, TanjilG_11029, TanjilG_12359, TanjilG_09661, TanjilG_10426, TanjilG_11806, TanjilG_23619, TanjilG_02972, TanjilG_03209, TanjilG_04282, TanjilG_18540
SETD2/Set2, SET domain, and Histone 2A: TanjilG_19932, TanjilG_12359, TanjilG_03209, TanjilG_04282, TanjilG_18540
Mixed, incl. Set1C/COMPASS complex, and ATX1/2, PHD domain: TanjilG_14912, TanjilG_21723, TanjilG_03787, TanjilG_11114, TanjilG_16388, TanjilG_05364, TanjilG_13963, TanjilG_07201, TanjilG_12058, TanjilG_06700, TanjilG_17058, TanjilG_16509, TanjilG_25435, TanjilG_32350, TanjilG_17432, TanjilG_26932, TanjilG_22404
Mixed, incl. Retinoblastoma-binding protein 5/Swd1, and ATX1/2, PHD domain: TanjilG_14912, TanjilG_03787, TanjilG_11114, TanjilG_16388, TanjilG_07201, TanjilG_12058, TanjilG_06700, TanjilG_16509, TanjilG_25435, TanjilG_32350, TanjilG_17432, TanjilG_22404
Mixed, incl. Histone methyltransferase complex subunit ASH2, and Retinoblastoma-binding protein 5/Swd1: TanjilG_14912, TanjilG_11114, TanjilG_16388, TanjilG_06700, TanjilG_16509, TanjilG_25435, TanjilG_17432
Histone H2B, and Histone H2A conserved site: TanjilG_11249, TanjilG_18633, TanjilG_30531, TanjilG_07819, TanjilG_10425, TanjilG_23552
Protein TONSOKU, and Lysine-acetylated histone binding: TanjilG_02453, TanjilG_30007, TanjilG_03337, TanjilG_15440, TanjilG_31295
Mixed, incl. Transcriptional Regulation by E2F6, and Histone H3-K27 trimethylation: TanjilG_27449, TanjilG_31148, TanjilG_13964, TanjilG_07674, TanjilG_12968, TanjilG_02368, TanjilG_25849, TanjilG_07634, TanjilG_07166, TanjilG_10125, TanjilG_04928, TanjilG_21244, TanjilG_11030, TanjilG_02765, TanjilG_19189, TanjilG_07762, TanjilG_11924, TanjilG_11948, TanjilG_03573, TanjilG_18636, TanjilG_10166, TanjilG_11947, TanjilG_08366, TanjilG_14264, TanjilG_07761, TanjilG_00243, TanjilG_27339, TanjilG_09180, TanjilG_01005, TanjilG_05464, TanjilG_23834, TanjilG_16708, TanjilG_16768, TanjilG_27502, TanjilG_11797, TanjilG_05980, TanjilG_22758, TanjilG_22788, TanjilG_22783, TanjilG_26785, TanjilG_15445, TanjilG_31660, TanjilG_31692, TanjilG_21332, TanjilG_33062, TanjilG_33044, TanjilG_33049, TanjilG_04436, TanjilG_04486, TanjilG_28992, TanjilG_31289, TanjilG_13270, TanjilG_25353
Mixed, incl. Transcriptional Regulation by E2F6, and Histone-lysine N-methyltransferase EZH1/2-like: TanjilG_27449, TanjilG_31148, TanjilG_07674, TanjilG_25849, TanjilG_07634, TanjilG_07166, TanjilG_10125, TanjilG_04928, TanjilG_21244, TanjilG_11030, TanjilG_02765, TanjilG_19189, TanjilG_07762, TanjilG_11948, TanjilG_18636, TanjilG_08366, TanjilG_14264, TanjilG_07761, TanjilG_00243, TanjilG_27339, TanjilG_09180, TanjilG_01005, TanjilG_05464, TanjilG_16708, TanjilG_16768, TanjilG_27502, TanjilG_11797, TanjilG_22758, TanjilG_22788, TanjilG_26785, TanjilG_15445, TanjilG_31660, TanjilG_33044, TanjilG_04486, TanjilG_28992, TanjilG_25353
Transcriptional Regulation by E2F6, and Histone-lysine N-methyltransferase EZH1/2-like: TanjilG_27449, TanjilG_31148, TanjilG_07674, TanjilG_25849, TanjilG_07634, TanjilG_07166, TanjilG_10125, TanjilG_04928, TanjilG_21244, TanjilG_02765, TanjilG_19189, TanjilG_07762, TanjilG_11948, TanjilG_18636, TanjilG_08366, TanjilG_14264, TanjilG_07761, TanjilG_00243, TanjilG_27339, TanjilG_09180, TanjilG_01005, TanjilG_05464, TanjilG_16708, TanjilG_27502, TanjilG_11797, TanjilG_22758, TanjilG_22788, TanjilG_26785, TanjilG_15445, TanjilG_31660
Transcriptional Regulation by E2F6, and Histone-lysine N-methyltransferase EZH1/2-like: TanjilG_07674, TanjilG_25849, TanjilG_07634, TanjilG_07166, TanjilG_04928, TanjilG_21244, TanjilG_02765, TanjilG_19189, TanjilG_07762, TanjilG_08366, TanjilG_14264, TanjilG_07761, TanjilG_00243, TanjilG_27339, TanjilG_09180, TanjilG_01005, TanjilG_05464, TanjilG_16708, TanjilG_11797, TanjilG_22758, TanjilG_22788, TanjilG_26785, TanjilG_15445, TanjilG_31660
Mixed, incl. Histone-lysine N-methyltransferase EZH1/2-like, and Polycomb protein, VEFS-Box: TanjilG_07674, TanjilG_25849, TanjilG_07634, TanjilG_04928, TanjilG_21244, TanjilG_02765, TanjilG_19189, TanjilG_07762, TanjilG_14264, TanjilG_07761, TanjilG_09180, TanjilG_01005, TanjilG_05464, TanjilG_16708, TanjilG_11797, TanjilG_22758, TanjilG_22788, TanjilG_26785, TanjilG_15445
Mixed, incl. Histone-lysine N-methyltransferase, plant, and SUVR5, C2H2-type Zinc finger, 3 repeats: TanjilG_07674, TanjilG_25849, TanjilG_07634, TanjilG_04928, TanjilG_07761, TanjilG_09180, TanjilG_01005, TanjilG_16708, TanjilG_11797, TanjilG_22788, TanjilG_26785, TanjilG_15445
Histone-lysine N-methyltransferase, plant, and Polycomb protein, VEFS-Box: TanjilG_07634, TanjilG_09180, TanjilG_01005, TanjilG_11797, TanjilG_15445
Chromo domain-containing protein LHP1, and Protein of unknown function DUF3527: TanjilG_11030, TanjilG_16768, TanjilG_33044, TanjilG_04486, TanjilG_28992, TanjilG_25353
Mixed, incl. DNA replication-dependent chromatin assembly, and Subtelomeric heterochromatin assembly: TanjilG_12968, TanjilG_02368, TanjilG_11924, TanjilG_10166, TanjilG_23834, TanjilG_05980, TanjilG_22783, TanjilG_31692, TanjilG_21332, TanjilG_33062, TanjilG_33049, TanjilG_04436, TanjilG_31289
Mixed, incl. DNA replication-dependent chromatin assembly, and Histone H4: TanjilG_02368, TanjilG_10166, TanjilG_05980, TanjilG_22783, TanjilG_21332, TanjilG_33049, TanjilG_31289
Mixed, incl. Histone-lysine N-methyltransferase ATX, and BTB/POZ and TAZ domain-containing protein 1/2/3/4/5: TanjilG_11077, TanjilG_11204, TanjilG_25683, TanjilG_00870, TanjilG_23336, TanjilG_27702, TanjilG_08146, TanjilG_31447
NAP-like superfamily, and Histone H2A: TanjilG_22315, TanjilG_20181, TanjilG_28679, TanjilG_12999, TanjilG_06301, TanjilG_11455, TanjilG_29313, TanjilG_32655, TanjilG_11252, TanjilG_03510, TanjilG_30866, TanjilG_12086, TanjilG_10637, TanjilG_03511, TanjilG_00331, TanjilG_01210, TanjilG_22161, TanjilG_17186, TanjilG_26338, TanjilG_30051, TanjilG_03289, TanjilG_24563, TanjilG_13246, TanjilG_13475, TanjilG_13474, TanjilG_18434
Mixed, incl. NAP-like superfamily, and Histone H2A: TanjilG_20181, TanjilG_28679, TanjilG_06301, TanjilG_29313, TanjilG_11252, TanjilG_03510, TanjilG_30866, TanjilG_12086, TanjilG_10637, TanjilG_03511, TanjilG_00331, TanjilG_01210, TanjilG_17186, TanjilG_26338, TanjilG_30051, TanjilG_03289, TanjilG_24563, TanjilG_13475, TanjilG_13474
Mixed, incl. NAP-like superfamily, and Histone H2A: TanjilG_28679, TanjilG_29313, TanjilG_03510, TanjilG_30866, TanjilG_10637, TanjilG_01210, TanjilG_17186, TanjilG_30051, TanjilG_03289, TanjilG_24563, TanjilG_13475, TanjilG_13474
Mixed, incl. Importin-beta N-terminal domain, and Histone H2B: TanjilG_29313, TanjilG_10637, TanjilG_01210, TanjilG_17186, TanjilG_03289, TanjilG_13474
HuR (ELAVL1) binds and stabilizes mRNA, and Chromosome region maintenance repeat: TanjilG_22315, TanjilG_12999, TanjilG_11455, TanjilG_32655, TanjilG_22161, TanjilG_13246
Mixed, incl. Histone-lysine N-methyltransferase ASHR2-like, and Histone methyltransferase activity (H3-K36 specific): TanjilG_06378, TanjilG_17681, TanjilG_10753, TanjilG_01189, TanjilG_27380, TanjilG_30288, TanjilG_19991, TanjilG_28240, TanjilG_28565, TanjilG_18836, TanjilG_16088
Mixed, incl. Protein SET DOMAIN GROUP 2, C-terminal, and Histone-lysine N-methyltransferase ASHR2-like: TanjilG_17681, TanjilG_30288, TanjilG_28240, TanjilG_28565, TanjilG_16088
Mixed, incl. NuA4 histone acetyltransferase complex, and ING family: TanjilG_18037, TanjilG_18756, TanjilG_12780, TanjilG_08435, TanjilG_11908, TanjilG_01205, TanjilG_23966, TanjilG_19487, TanjilG_16466, TanjilG_23912, TanjilG_01772, TanjilG_01186, TanjilG_08842, TanjilG_11117, TanjilG_31629, TanjilG_05153, TanjilG_17889, TanjilG_25449, TanjilG_22039, TanjilG_22037, TanjilG_22036, TanjilG_07440, TanjilG_07507, TanjilG_25993, TanjilG_17333, TanjilG_09659, TanjilG_10438, TanjilG_19420, TanjilG_05192, TanjilG_05936, TanjilG_06492, TanjilG_28245, TanjilG_06016, TanjilG_24577, TanjilG_15457, TanjilG_24803, TanjilG_31714, TanjilG_21442, TanjilG_22552
NuA4 histone acetyltransferase complex, and Histone exchange: TanjilG_18037, TanjilG_18756, TanjilG_12780, TanjilG_08435, TanjilG_11908, TanjilG_01205, TanjilG_23912, TanjilG_01186, TanjilG_08842, TanjilG_11117, TanjilG_31629, TanjilG_05153, TanjilG_17889, TanjilG_22039, TanjilG_22037, TanjilG_22036, TanjilG_07440, TanjilG_07507, TanjilG_25993, TanjilG_17333, TanjilG_09659, TanjilG_10438, TanjilG_19420, TanjilG_05192, TanjilG_06492, TanjilG_28245, TanjilG_06016, TanjilG_24577, TanjilG_15457, TanjilG_31714, TanjilG_21442, TanjilG_22552
Mixed, incl. NuA4 histone acetyltransferase complex, and RNA binding activity-knot of a chromodomain: TanjilG_18037, TanjilG_18756, TanjilG_11908, TanjilG_01205, TanjilG_23912, TanjilG_01186, TanjilG_08842, TanjilG_11117, TanjilG_05153, TanjilG_22039, TanjilG_22037, TanjilG_22036, TanjilG_07440, TanjilG_07507, TanjilG_25993, TanjilG_17333, TanjilG_09659, TanjilG_19420, TanjilG_05192, TanjilG_06492, TanjilG_28245, TanjilG_06016, TanjilG_24577, TanjilG_15457, TanjilG_31714, TanjilG_21442, TanjilG_22552
NuA4 histone acetyltransferase complex, and RNA binding activity-knot of a chromodomain: TanjilG_18756, TanjilG_11908, TanjilG_01205, TanjilG_23912, TanjilG_01186, TanjilG_08842, TanjilG_11117, TanjilG_05153, TanjilG_22039, TanjilG_22037, TanjilG_07440, TanjilG_07507, TanjilG_25993, TanjilG_17333, TanjilG_09659, TanjilG_19420, TanjilG_06492, TanjilG_24577, TanjilG_15457, TanjilG_21442, TanjilG_22552
NuA4 histone acetyltransferase complex, and RNA binding activity-knot of a chromodomain: TanjilG_01205, TanjilG_08842, TanjilG_11117, TanjilG_05153, TanjilG_22039, TanjilG_17333, TanjilG_19420, TanjilG_06492, TanjilG_15457, TanjilG_22552
Mixed, incl. Tra1, HEAT repeat ring region, and DAMP1, SANT/Myb-like domain: TanjilG_01205, TanjilG_11117, TanjilG_22039, TanjilG_19420, TanjilG_22552
Swr1 complex, and YEATS family: TanjilG_18756, TanjilG_11908, TanjilG_23912, TanjilG_01186, TanjilG_22037, TanjilG_07440, TanjilG_07507, TanjilG_25993, TanjilG_24577, TanjilG_21442
